Carbohydrate-active enzymes of one genome, by CAZy family (locus or protein name [GenBank protein]).
Glycoside Hydrolases (GH) in 41 proteins; GlycosylTransferases (GT) in 29 proteins; Polysaccharide Lyases (PL) in 1 proteins; Carbohydrate Esterases (CE) in 2 proteins; Carbohydrate-Binding Modules (CBM) in 8 proteins

GH1 (8): RBL01_010015 [XME78634.1]; RBL01_002845 [XME79559.1]; RBL01_008145 [XME78312.1]; RBL01_003940 [XME79758.1]; RBL01_002660 (LacG) [XME79532.1]; RBL01_012225 [XME79005.1]; RBL01_002890 [XME79567.1]; RBL01_001385 [XME79314.1]
GH2 (1): RBL01_005325 [XME80008.1]
GH4 (1): RBL01_003935 [XME79757.1]
GH13 (5): RBL01_001980 (TreC) [XME79414.1]; RBL01_001320 [XME79303.1]; RBL01_012375 [XME79029.1]; RBL01_001600 [XME79348.1]; RBL01_006510 [XME78012.1]
GH23 (1): RBL01_008045 [XME78292.1]
GH28 (1): RBL01_011375 [XME78875.1]
GH36 (1): RBL01_005320 [XME80007.1]
GH38 (2): RBL01_011435 [XME78885.1]; RBL01_005945 [XME80124.1]
GH43 (1): RBL01_010310 [XME78687.1]
GH43+CBM91 (1): RBL01_011385 [XME78877.1]
GH51 (1): RBL01_010340 [XME78692.1]
GH65 (1): RBL01_001780 [XME79381.1]
GH73 (4): RBL01_001940 [XME79406.1]; RBL01_013365 [XME80277.1]; RBL01_012155 [XME78994.1]; RBL01_007535 [XME78199.1]
GH73+CBM50 (1): RBL01_006950 [XME78090.1]
GH73+CBM50+CBM50+CBM50+CBM50+CBM50+CBM50 (1): RBL01_011570 [XME78908.1]
GH78 (1): RBL01_006620 [XME78032.1]
GH85 (1): RBL01_000940 (fragment) [XME79239.1]
GH92 (1): RBL01_011450 [XME78888.1]
GH105 (1): RBL01_000995 [XME79249.1]
GH125 (1): RBL01_011440 [XME78886.1]
GH170 (2): RBL01_002985 [XME79586.1]; RBL01_007020 [XME78104.1]
GHnc (3): RBL01_010445 [XME78712.1]; RBL01_005825 [XME80103.1]; RBL01_012690 [XME80375.1]
GT1 (1): RBL01_008195 [XME78321.1]
GT2 (10): RBL01_001685 [XME79363.1]; RBL01_008745 [XME78408.1]; RBL01_008740 [XME78407.1]; RBL01_004075 [XME80201.1]; RBL01_001120 [XME79270.1]; RBL01_004090 [XME79785.1]; RBL01_008765 [XME80230.1]; RBL01_008840 [XME78425.1]; RBL01_002455 [XME79497.1]; RBL01_008830 [XME78423.1]
GT2+GT2 (1): RBL01_008780 [XME78413.1]
GT4 (4): RBL01_008725 [XME78404.1]; RBL01_008550 [XME78370.1]; RBL01_008555 [XME78371.1]; RBL01_004085 [XME79784.1]
GT8 (2): RBL01_006125 [XME80150.1]; RBL01_006120 [XME80149.1]
GT28 (1): RBL01_009005 (MurG) [XME78454.1]
GT32 (1): RBL01_004095 [XME79786.1]
GT51 (3): RBL01_011420 [XME78882.1]; RBL01_006900 [XME78080.1]; RBL01_003885 [XME79748.1]
GT119 (3): RBL01_006260 [XME80174.1]; RBL01_007335 [XME78160.1]; RBL01_002480 [XME79502.1]
GT122 (1): RBL01_004080 [XME79783.1]
GT134 (1): RBL01_008735 [XME78406.1]
GTnc (1): RBL01_008835 [XME78424.1]
PL9 (1): RBL01_002380 [XME79483.1]
CE8 (1): RBL01_011395 (fragment) [XME78879.1]
CE9 (1): RBL01_007595 (NagA) [XME78210.1]
CBM34+GH13 (1): RBL01_006360 [XME77983.1]
CBM50 (4): RBL01_002230 [XME79456.1]; RBL01_007940 [XME78274.1]; RBL01_007630 [XME78214.1]; RBL01_007195 [XME78136.1]

The entry described above is Enterococcus sp. SB12.